One subsystem of EMBL GEMs Spiroplasma diminutum CUAS 1, a genome-scale metabolic model of Spiroplasma diminutum CUAS 1: 6 reactions and 2 genes.
The model file names no subsystems; reactions are grouped by the subsystem or pathway that their identifiers have in BiGG, VMH, KEGG or MetaCyc, so a group may be only a fragment of its pathway.

1. Deoxycytidine kinase, EC 2.7.1.145, 2.7.1.213, 2.7.1.74
   ATP + Deoxycytidine -> ADP + DCMP + H+  (cytosol)
   Genes: WP_020836174.1

2. NAD kinase  GTP, EC 2.7.1.23
   GTP + Nicotinamide adenine dinucleotide -> GDP + H+ + Nicotinamide adenine dinucleotide phosphate  (cytosol)
   Genes: WP_020836144.1

3. NAD kinase  dATP, EC 2.7.1.23
   DATP + Nicotinamide adenine dinucleotide -> DADP + H+ + Nicotinamide adenine dinucleotide phosphate  (cytosol)
   Genes: WP_020836144.1

4. NAD kinase  dGTP, EC 2.7.1.23
   DGTP + Nicotinamide adenine dinucleotide -> DGDP + H+ + Nicotinamide adenine dinucleotide phosphate  (cytosol)
   Genes: WP_020836144.1

5. NAD kinase  dCTP, EC 2.7.1.23
   DCTP + Nicotinamide adenine dinucleotide -> DCDP + H+ + Nicotinamide adenine dinucleotide phosphate  (cytosol)
   Genes: WP_020836144.1

6. NAD kinase  dTTP, EC 2.7.1.23
   DTTP + Nicotinamide adenine dinucleotide -> DTDP + H+ + Nicotinamide adenine dinucleotide phosphate  (cytosol)
   Genes: WP_020836144.1

Genes: WP_020836174.1, WP_020836144.1

Subsystem: Nucleotides and nucleic acids